Organism: Lotus japonicus
Source: MapMan bin assignment (PLAZA 5.0)

Genes assigned to this bin (1):
- Lj3g0008833

MapMan bin: Lipid metabolism > lipid trafficking > endoplasmic reticulum-plastid lipid transfer > phospholipid transverse translocation > phospholipid scramblase
Identifier: 5.8.2.1.2
Parent bin: Lipid metabolism > lipid trafficking > endoplasmic reticulum-plastid lipid transfer > phospholipid transverse translocation
